Organism: Miscanthus sinensis
Source: MapMan bin assignment (PLAZA 5.0)

Phase (21):
Misin02G363000, Misin11G122100, Misin06G409300, Misin08G190900, Misin19G011100, Misin03G239200, Misin07G393900, Misin01G319000, Misin04G355600, Misin07G251100, Misin12G127600, Misin01G372800, Misin03G298700, Misin02G308000, Misin13G158500, Misin05G399600, Misin12G036500, Misin11G027500, Misin18G023200, Misin02G310400, Misin01G321800

Phase (13):
Misin03G216500, Misin04G050500, Misin04G239900, Misin05G406500, Misin06G373500, Misin11G031500, Misin12G038700, Misin15G144400, Misin16G069300, Misin17G073800, Misin18G024300, Misin19G022700, MisinT249000

MapMan bin: Carbohydrate metabolism > oxidative pentose phosphate pathway
Identifier: 3.9
Parent bin: Carbohydrate metabolism
Child terms with annotated genes: Carbohydrate metabolism > oxidative pentose phosphate pathway > oxidative phase (21); Carbohydrate metabolism > oxidative pentose phosphate pathway > non-oxidative phase (13)
